Lipopolysaccharide biosynthesis in Ornithobacterium rhinotracheale DSM 15997

Class: Bacterial outer membrane biogenesis. Proteins placed by automatic annotation (unreviewed entries).

Member: 3-deoxy-8-phosphooctulonate synthase (EC 2.5.1.55). Genes: Ornrh_0201 (I3ZXI9)
  D-arabinose 5-phosphate + phosphoenolpyruvate + H2O = 3-deoxy-alpha-D-manno-2-octulosonate-8-phosphate + phosphate [RHEA:14053]
Member: 3-deoxy-manno-octulosonate cytidylyltransferase (EC 2.7.7.38). Genes: kdsB (Ornrh_2143, I4A2U1)
  3-deoxy-alpha-D-manno-oct-2-ulosonate + CTP = CMP-3-deoxy-beta-D-manno-octulosonate + diphosphate [RHEA:23448]
